D-ribose degradation in Mariniblastus fucicola

Class: Carbohydrate metabolism. Proteins placed by automatic annotation (unreviewed entries).

Sub-pathway: D-ribose 5-phosphate from beta-D-ribopyranose
Step 1 of 2: D-ribose pyranase (EC 5.4.99.62). Genes: rbsD (MFFC18_14560, A0A5B9P5C8)
  beta-D-ribopyranose = beta-D-ribofuranose [RHEA:25432]
Step 2 of 2: ribokinase (EC 2.7.1.15). Genes: rbsK_2 (MFFC18_14610, A0A5B9PFC6)
  D-ribose + ATP = D-ribose 5-phosphate + ADP + H(+) [RHEA:13697]
